# Protein homeostasis > ubiquitin-proteasome system > ubiquitin-fold protein conjugation > Cullin-based ubiquitylation complexes > CUL3-BTB E3 ubiquitin ligase complexes > BTB/POZ substrate adaptor activities > substate adaptor (FBL)

Organism: Anthoceros agrestis
Source: MapMan bin assignment (PLAZA 5.0)

Genes assigned to this bin (1):
- AagrBONN_evm.TU.Sc2ySwM_117.1948

Identifier: 19.2.2.8.2.2.3
Parent bin: Protein homeostasis > ubiquitin-proteasome system > ubiquitin-fold protein conjugation > Cullin-based ubiquitylation complexes > CUL3-BTB E3 ubiquitin ligase complexes > BTB/POZ substrate adaptor activities
